Fatty acid degradation - Desulfitobacterium metallireducens
KEGG pathway dmt00071
Organism: Desulfitobacterium metallireducens (Prokaryotes > Bacteria > Clostridia > Desulfitobacterium)
Projected from a reference pathway through KEGG orthologs, so not all of it need apply to this organism.
Class: Metabolism > Lipid metabolism

beta-Oxidation (module M00087, partly present):
Step 1: Palmitoyl-CoA => trans-Hexadec-2-enoyl-CoA. Palmitoyl-CoA + FAD <=> trans-Hexadec-2-enoyl-CoA + FADH2 (R01279, EC 1.3.8.7). Catalysed by acyl-CoA dehydrogenase: DESME_11445.
Step 2: trans-Hexadec-2-enoyl-CoA <=> (S)-3-Hydroxyhexadecanoyl-CoA. Reaction R04738. No gene is listed for this step.
Step 3: (S)-3-Hydroxyhexadecanoyl-CoA <=> 3-Oxopalmitoyl-CoA. (S)-3-Hydroxyhexadecanoyl-CoA + NAD+ <=> 3-Oxopalmitoyl-CoA + NADH + H+ (R04737, EC 1.1.1.35). Catalysed by 3-hydroxyacyl-CoA dehydrogenase: DESME_14640.
Step 4: 3-Oxopalmitoyl-CoA <=> Tetradecanoyl-CoA + Acetyl-CoA. Tetradecanoyl-CoA + Acetyl-CoA <=> CoA + 3-Oxopalmitoyl-CoA (R03991, EC 2.3.1.16). Catalysed by acetyl-CoA acyltransferase: DESME_14635.
Step 5: Tetradecanoyl-CoA => trans-Tetradec-2-enoyl-CoA. Tetradecanoyl-CoA + FAD <=> trans-Tetradec-2-enoyl-CoA + FADH2 (R03990, EC 1.3.8.7). Catalysed by acyl-CoA dehydrogenase: DESME_11445.
Step 6: trans-Tetradec-2-enoyl-CoA <=> (S)-3-Hydroxytetradecanoyl-CoA. Reaction R04740. No gene is listed for this step.
Step 7: (S)-3-Hydroxytetradecanoyl-CoA <=> 3-Oxotetradecanoyl-CoA. (S)-3-Hydroxytetradecanoyl-CoA + NAD+ <=> 3-Oxotetradecanoyl-CoA + NADH (R04739, EC 1.1.1.35). Catalysed by 3-hydroxyacyl-CoA dehydrogenase: DESME_14640.
Step 8: 3-Oxotetradecanoyl-CoA <=> Lauroyl-CoA + Acetyl-CoA. Lauroyl-CoA + Acetyl-CoA <=> CoA + 3-Oxotetradecanoyl-CoA (R03858, EC 2.3.1.16). Catalysed by acetyl-CoA acyltransferase: DESME_14635.
Step 9: Lauroyl-CoA => 2-trans-Dodecenoyl-CoA. Lauroyl-CoA + FAD <=> 2-trans-Dodecenoyl-CoA + FADH2 (R03857, EC 1.3.8.7). Catalysed by acyl-CoA dehydrogenase: DESME_11445.
Step 10: 2-trans-Dodecenoyl-CoA <=> (S)-3-Hydroxydodecanoyl-CoA. Reaction R04170. No gene is listed for this step.
Step 11: (S)-3-Hydroxydodecanoyl-CoA <=> 3-Oxododecanoyl-CoA. (S)-3-Hydroxydodecanoyl-CoA + NAD+ <=> 3-Oxododecanoyl-CoA + NADH + H+ (R04741, EC 1.1.1.35). Catalysed by 3-hydroxyacyl-CoA dehydrogenase: DESME_14640.
Step 12: 3-Oxododecanoyl-CoA <=> Decanoyl-CoA + Acetyl-CoA. Decanoyl-CoA + Acetyl-CoA <=> CoA + 3-Oxododecanoyl-CoA (R04742, EC 2.3.1.16). Catalysed by acetyl-CoA acyltransferase: DESME_14635.
Step 13: Decanoyl-CoA => trans-Dec-2-enoyl-CoA. Decanoyl-CoA + FAD <=> trans-Dec-2-enoyl-CoA + FADH2 (R04754, EC 1.3.8.7). Catalysed by acyl-CoA dehydrogenase: DESME_11445.
Step 14: trans-Dec-2-enoyl-CoA <=> (S)-Hydroxydecanoyl-CoA. Reaction R04744. No gene is listed for this step.
Step 15: (S)-Hydroxydecanoyl-CoA <=> 3-Oxodecanoyl-CoA. (S)-Hydroxydecanoyl-CoA + NAD+ <=> 3-Oxodecanoyl-CoA + NADH + H+ (R04743, EC 1.1.1.35). Catalysed by 3-hydroxyacyl-CoA dehydrogenase: DESME_14640.
Step 16: 3-Oxodecanoyl-CoA <=> Octanoyl-CoA + Acetyl-CoA. Octanoyl-CoA + Acetyl-CoA <=> CoA + 3-Oxodecanoyl-CoA (R03778, EC 2.3.1.16). Catalysed by acetyl-CoA acyltransferase: DESME_14635.
Step 17: Octanoyl-CoA => trans-Oct-2-enoyl-CoA. Octanoyl-CoA + FAD <=> trans-Oct-2-enoyl-CoA + FADH2 (R03777, EC 1.3.8.7). Catalysed by acyl-CoA dehydrogenase: DESME_11445.
Step 18: trans-Oct-2-enoyl-CoA <=> (S)-3-Hydroxyoctanoyl-CoA. Reaction R04746. No gene is listed for this step.
Step 19: (S)-3-Hydroxyoctanoyl-CoA <=> 3-Oxooctanoyl-CoA. (S)-3-Hydroxyoctanoyl-CoA + NAD+ <=> 3-Oxooctanoyl-CoA + NADH + H+ (R04745, EC 1.1.1.35). Catalysed by 3-hydroxyacyl-CoA dehydrogenase: DESME_14640.
Step 20: 3-Oxooctanoyl-CoA <=> Hexanoyl-CoA + Acetyl-CoA. Hexanoyl-CoA + Acetyl-CoA <=> CoA + 3-Oxooctanoyl-CoA (R04747, EC 2.3.1.16). Catalysed by acetyl-CoA acyltransferase: DESME_14635.
Step 21: Hexanoyl-CoA => trans-Hex-2-enoyl-CoA. Hexanoyl-CoA + FAD <=> trans-Hex-2-enoyl-CoA + FADH2 (R04751, EC 1.3.8.1, 1.3.8.7). Catalysed by butyryl-CoA dehydrogenase: DESME_03270, DESME_06985; acyl-CoA dehydrogenase: DESME_11445.
Step 22: trans-Hex-2-enoyl-CoA <=> (S)-Hydroxyhexanoyl-CoA. Reaction R04749. No gene is listed for this step.
Step 23: (S)-Hydroxyhexanoyl-CoA <=> 3-Oxohexanoyl-CoA. (S)-Hydroxyhexanoyl-CoA + NAD+ <=> 3-Oxohexanoyl-CoA + NADH + H+ (R04748, EC 1.1.1.35). Catalysed by 3-hydroxyacyl-CoA dehydrogenase: DESME_14640.
Step 24: 3-Oxohexanoyl-CoA <=> Butanoyl-CoA + Acetyl-CoA. Acetyl-CoA + Butanoyl-CoA <=> CoA + 3-Oxohexanoyl-CoA (R01177, EC 2.3.1.16, 2.3.1.9). Catalysed by acetyl-CoA C-acetyltransferase: DESME_07010, DESME_09075, DESME_11440, DESME_13940; acetyl-CoA acyltransferase: DESME_14635.
Step 25: Butanoyl-CoA => Crotonoyl-CoA. Butanoyl-CoA + FAD <=> FADH2 + Crotonoyl-CoA (R01175, EC 1.3.8.1, 1.3.8.7). Catalysed by butyryl-CoA dehydrogenase: DESME_03270, DESME_06985; acyl-CoA dehydrogenase: DESME_11445.
Step 26: Crotonoyl-CoA <=> (S)-3-Hydroxybutanoyl-CoA. Reaction R03026. No gene is listed for this step.
Step 27: (S)-3-Hydroxybutanoyl-CoA <=> Acetoacetyl-CoA. (S)-3-Hydroxybutanoyl-CoA + NAD+ <=> Acetoacetyl-CoA + NADH + H+ (R01975, EC 1.1.1.35). Catalysed by 3-hydroxyacyl-CoA dehydrogenase: DESME_14640.
Step 28: Acetoacetyl-CoA <=> Acetyl-CoA. 2 Acetyl-CoA <=> CoA + Acetoacetyl-CoA (R00238, EC 2.3.1.16, 2.3.1.9). Catalysed by acetyl-CoA C-acetyltransferase: DESME_07010, DESME_09075, DESME_11440, DESME_13940; acetyl-CoA acyltransferase: DESME_14635.

Further reactions:
- Hexadecanoic acid <=> Palmitoyl-CoA. ATP + Hexadecanoic acid + CoA <=> AMP + Palmitoyl-CoA + Diphosphate (R01280, EC 6.2.1.3). Catalysed by long-chain-fatty-acid---CoA ligase: DESME_10060, DESME_10920.
- Primary alcohol <=> Aldehyde. Primary alcohol + NAD+ <=> Aldehyde + NADH + H+ (R00623, EC 1.1.1.1). Catalysed by alcohol dehydrogenase, propanol-preferring: DESME_02850; alcohol dehydrogenase: DESME_01170.
- Aldehyde <=> Fatty acid. Aldehyde + NAD+ + H2O <=> Fatty acid + NADH + H+ (R00631, EC 1.2.1.3). Catalysed by aldehyde dehydrogenase (NAD+): DESME_14670.

Modules complete in this genome:
- beta-Oxidation, acyl-CoA synthesis (M00086)
